Coenzyme metabolism > tetrapyrrol biosynthesis
Solanum lycopersicum, MapMan bin assignment (PLAZA 5.0)

Identifier: 7.12
Parent bin: Coenzyme metabolism
Child terms with annotated genes: Coenzyme metabolism > tetrapyrrol biosynthesis > 5-aminolevulinic acid formation (7); Coenzyme metabolism > tetrapyrrol biosynthesis > uroporphyrinogen III formation (3); Coenzyme metabolism > tetrapyrrol biosynthesis > siroheme biosynthesis (2); Coenzyme metabolism > tetrapyrrol biosynthesis > protoporphyrin IX formation (5); Coenzyme metabolism > tetrapyrrol biosynthesis > heme biosynthesis and modification (7)

Coenzyme metabolism > tetrapyrrol biosynthesis > 5-aminolevulinic acid formation (7):
- GSA-AT (glutamate 1-semialdehyde 2,1-aminomutase)
- LOC101244708 (protein FLUORESCENT IN BLUE LIGHT, chloroplastic-like)
- LOC101252440 (glutamyl-tRNA reductase 1, chloroplastic-like)
- LOC101259201 (glutamate--tRNA ligase, chloroplastic/mitochondrial)
- LOC101263216 (protein FLUORESCENT IN BLUE LIGHT, chloroplastic)
- LOC101265521 (glutamyl-tRNA reductase-binding protein, chloroplastic)
- Solyc04g076870.4

Coenzyme metabolism > tetrapyrrol biosynthesis > uroporphyrinogen III formation (3):
- LOC101262008 (uroporphyrinogen-III synthase, chloroplastic)
- LOC101246744 (delta-aminolevulinic acid dehydratase, chloroplastic)
- LOC101257684 (porphobilinogen deaminase, chloroplastic)

Coenzyme metabolism > tetrapyrrol biosynthesis > siroheme biosynthesis (2):
- LOC101257032 (sirohydrochlorin ferrochelatase, chloroplastic)
- LOC101261158 (S-adenosyl-L-methionine-dependent uroporphyrinogen III methyltransferase, chloroplastic)

Coenzyme metabolism > tetrapyrrol biosynthesis > protoporphyrin IX formation (5):
- LOC101250511 (uroporphyrinogen decarboxylase, chloroplastic)
- LOC101260578 (uroporphyrinogen decarboxylase 1, chloroplastic)
- LOC101261314 (uncharacterized LOC101261314)
- LOC101259974 (protoporphyrinogen oxidase)
- LOC101260673 (coproporphyrinogen-III oxidase 1, chloroplastic)

Coenzyme metabolism > tetrapyrrol biosynthesis > heme biosynthesis and modification (7):
- AUREA (phytochromobilin synthase)
- LOC101263738 (ferrochelatase-2, chloroplastic-like)
- HO2 (heme oxygenase 2)
- Solyc05g018650.4
- Solyc08g065630.3
- HO1 (heme oxygenase 1)
- LOC101248153 (ferrochelatase-2, chloroplastic)
